Glycine, serine and threonine metabolism - Metamycoplasma faucium
KEGG pathway mfau00260
Organism: Metamycoplasma faucium (Prokaryotes > Bacteria > Mycoplasmatota > Metamycoplasma)
Derived from the reference map by orthology, which does not show that the pathway is active here.
Only part of this genome's gene assignments is listed here.
Class: Metabolism > Amino acid metabolism

Serine is derived from 3-phospho-D-glycerate, an intermediate of glycolysis, and glycine is derived from serine. Threonine is an essential amino acid, which animals cannot synthesize. In bacteria and plants, threonine is derived from aspartate.

## Reactions
Glycine <=> L-Serine. 5,10-Methylenetetrahydrofolate + Glycine + H2O <=> Tetrahydrofolate + L-Serine (R00945, EC 2.1.2.1). Catalysed by glycine hydroxymethyltransferase: LQ356_00435.
2-Phospho-D-glycerate <=> 3-Phospho-D-glycerate (R01518, EC 5.4.2.12). Catalysed by 2,3-bisphosphoglycerate-independent phosphoglycerate mutase: gpmI (LQ356_02940).
